Pathway: Lysine biosynthesis - Pseudoprevotella muciniphila
KEGG pathway alq00300
Organism: Pseudoprevotella muciniphila (Prokaryotes > Bacteria > Bacteroidota > Pseudoprevotella)
The steps and any description are KEGG's general ones. This genome's genes are matched to them by orthology.
Class: Metabolism > Amino acid metabolism

Lysine biosynthesis, DAP aminotransferase pathway, aspartate => lysine (module M00527, complete in this genome):
Step 1: L-Aspartate => 4-Phospho-L-aspartate. ATP + L-Aspartate <=> ADP + 4-Phospho-L-aspartate (R00480, EC 2.7.2.4). Catalysed by aspartate kinase: C7Y71_003020; bifunctional aspartokinase / homoserine dehydrogenase 1: C7Y71_008930.
Step 2: 4-Phospho-L-aspartate => L-Aspartate 4-semialdehyde. L-Aspartate 4-semialdehyde + Orthophosphate + NADP+ <=> 4-Phospho-L-aspartate + NADPH + H+ (R02291, EC 1.2.1.11). Catalysed by aspartate-semialdehyde dehydrogenase: C7Y71_005240.
Step 3: L-Aspartate 4-semialdehyde => (2S,4S)-4-Hydroxy-2,3,4,5-tetrahydrodipicolinate. L-Aspartate 4-semialdehyde + Pyruvate <=> (2S,4S)-4-Hydroxy-2,3,4,5-tetrahydrodipicolinate + H2O (R10147, EC 4.3.3.7). Catalysed by 4-hydroxy-tetrahydrodipicolinate synthase: C7Y71_002805.
Step 4: (2S,4S)-4-Hydroxy-2,3,4,5-tetrahydrodipicolinate => 2,3,4,5-Tetrahydrodipicolinate. 2,3,4,5-Tetrahydrodipicolinate + NAD+ + H2O <=> (2S,4S)-4-Hydroxy-2,3,4,5-tetrahydrodipicolinate + NADH + H+ (R04198, EC 1.17.1.8). Catalysed by 4-hydroxy-tetrahydrodipicolinate reductase: dapB (C7Y71_007725). Alternatively: 2,3,4,5-Tetrahydrodipicolinate + NADP+ + H2O <=> (2S,4S)-4-Hydroxy-2,3,4,5-tetrahydrodipicolinate + NADPH + H+ (R04199, EC 1.17.1.8). Catalysed by 4-hydroxy-tetrahydrodipicolinate reductase: dapB.
Step 5: 2,3,4,5-Tetrahydrodipicolinate <=> LL-2,6-Diaminoheptanedioate. LL-2,6-Diaminoheptanedioate + 2-Oxoglutarate <=> 2,3,4,5-Tetrahydrodipicolinate + L-Glutamate + H2O (R07613, EC 2.6.1.83). Catalysed by LL-diaminopimelate aminotransferase: C7Y71_004545, C7Y71_010610.
Step 6: LL-2,6-Diaminoheptanedioate <=> meso-2,6-Diaminoheptanedioate (R02735, EC 5.1.1.7). Catalysed by diaminopimelate epimerase: C7Y71_010615.
Step 7: meso-2,6-Diaminoheptanedioate => L-Lysine. meso-2,6-Diaminoheptanedioate <=> L-Lysine + CO2 (R00451, EC 4.1.1.20). Catalysed by diaminopimelate decarboxylase: lysA (C7Y71_003025).

Further reactions:
N-Succinyl-2-L-amino-6-oxoheptanedioate <=> N-Succinyl-LL-2,6-diaminoheptanedioate. N-Succinyl-LL-2,6-diaminoheptanedioate + 2-Oxoglutarate <=> N-Succinyl-2-L-amino-6-oxoheptanedioate + L-Glutamate (R04475, EC 2.6.1.17). Catalysed by acetylornithine/N-succinyldiaminopimelate aminotransferase: C7Y71_006060.
L-2-Amino-6-oxoheptanedioate <=> meso-2,6-Diaminoheptanedioate. meso-2,6-Diaminoheptanedioate + NADP+ + H2O <=> L-2-Amino-6-oxoheptanedioate + Ammonia + NADPH + H+ (R02755, EC 1.4.1.16). Catalysed by diaminopimelate dehydrogenase: C7Y71_009490.
meso-2,6-Diaminoheptanedioate => UDP-N-acetylmuramoyl-L-alanyl-gamma-D-glutamyl-meso-2,6-diaminopimelate. ATP + UDP-N-acetylmuramoyl-L-alanyl-D-glutamate + meso-2,6-Diaminoheptanedioate <=> ADP + Orthophosphate + UDP-N-acetylmuramoyl-L-alanyl-gamma-D-glutamyl-meso-2,6-diaminopimelate (R02788, EC 6.3.2.13). Catalysed by UDP-N-acetylmuramoyl-L-alanyl-D-glutamate--2,6-diaminopimelate ligase: C7Y71_009310.
UDP-N-acetylmuramoyl-L-alanyl-gamma-D-glutamyl-meso-2,6-diaminopimelate => UDP-N-acetylmuramoyl-L-alanyl-D-glutamyl-6-carboxy-L-lysyl-D-alanyl-D-alanine. ATP + UDP-N-acetylmuramoyl-L-alanyl-gamma-D-glutamyl-meso-2,6-diaminopimelate + D-Alanyl-D-alanine <=> ADP + Orthophosphate + UDP-N-acetylmuramoyl-L-alanyl-D-glutamyl-6-carboxy-L-lysyl-D-alanyl-D-alanine (R04617, EC 6.3.2.10). Catalysed by Alr-MurF fusion protein: C7Y71_003995; UDP-N-acetylmuramoyl-tripeptide--D-alanyl-D-alanine ligase: murF (C7Y71_010110).
L-Homoserine <=> L-Aspartate 4-semialdehyde. L-Homoserine + NAD+ <=> L-Aspartate 4-semialdehyde + NADH + H+ (R01773, EC 1.1.1.3). Catalysed by bifunctional aspartokinase / homoserine dehydrogenase 1: C7Y71_008930.
L-Homoserine <=> L-Aspartate 4-semialdehyde. L-Homoserine + NADP+ <=> L-Aspartate 4-semialdehyde + NADPH + H+ (R01775, EC 1.1.1.3). Catalysed by bifunctional aspartokinase / homoserine dehydrogenase 1: C7Y71_008930.

Compounds on the reference map, across all species:
Acetyl-CoA; 2-Oxoglutarate; L-Lysine; L-Aspartate; L-Homoserine; 2-Oxoadipate; L-Aspartate 4-semialdehyde; N6-(L-1,3-Dicarboxypropyl)-L-lysine; LL-2,6-Diaminoheptanedioate; meso-2,6-Diaminoheptanedioate; L-2-Aminoadipate; (R)-2-Hydroxybutane-1,2,4-tricarboxylate; 4-Phospho-L-aspartate; L-2-Amino-6-oxoheptanedioate; 2,3,4,5-Tetrahydrodipicolinate; (Z)-But-1-ene-1,2,4-tricarboxylate; L-2-Aminoadipate 6-semialdehyde; N6-Acetyl-LL-2,6-diaminoheptanedioate; N-Succinyl-LL-2,6-diaminoheptanedioate; N-Succinyl-2-L-amino-6-oxoheptanedioate; UDP-N-acetylmuramoyl-L-alanyl-gamma-D-glutamyl-meso-2,6-diaminopimelate; UDP-N-acetylmuramoyl-L-alanyl-D-glutamyl-6-carboxy-L-lysyl-D-alanyl-D-alanine; alpha-Aminoadipoyl-S-acyl enzyme; N-Acetyl-L-2-amino-6-oxopimelate; L-2-Aminoadipate adenylate; Homoisocitrate; L-Pyrrolysine; LysW-gamma-L-alpha-aminoadipate; LysW-gamma-L-alpha-aminoadipyl 6-phosphate; LysW-gamma-L-alpha-aminoadipate 6-semialdehyde; LysW-gamma-L-lysine; (2S,4S)-4-Hydroxy-2,3,4,5-tetrahydrodipicolinate; (2R,3R)-3-Methylornithine; (2R,3R)-3-Methylornithinyl-N6-lysine; (2R,3R)-3-Methylglutamyl-5-semialdehyde-N6-lysine

Modules complete in this genome:
Lysine biosynthesis, DAP dehydrogenase pathway, aspartate => lysine (M00526)
Lysine biosynthesis, DAP aminotransferase pathway, aspartate => lysine (M00527)

Related pathways:
Glycolysis / Gluconeogenesis; Citrate cycle (TCA cycle); Alanine, aspartate and glutamate metabolism; Glycine, serine and threonine metabolism; Peptidoglycan biosynthesis; Pyruvate metabolism
